Fe-Mo cofactor biosynthesis in Tannerella sp. oral taxon BU063 isolate Cell 6/7/9

Class: Cofactor biosynthesis. Proteins placed by automatic annotation (unreviewed entries).

Other members. Genes: T231_08440 (W2CRE3), T231_07230 (W2CSG5), T231_01675 (W2CWS3)
